A KEGG organism pathway
Organism: Phasianus colchicus (Ring-necked pheasant) (Eukaryotes > Animals > Birds > Galliformes)
The steps and any description are KEGG's general ones. This genome's genes are matched to them by orthology.

## Interactions and regulation (reference wiring, genes placed by orthology)
  Key: -> activation, -| inhibition, => induced expression, =| repressed expression, --- binding, -+- dissociation, ..> indirect effect, -/- lost interaction, ... state change.
  TNFSF10 -> 116238399 [TNFRSF10A_B]/116242973 [TNFRSF10A_B]
  116238399 [TNFRSF10A_B]/116242973 [TNFRSF10A_B] -> FADD
  FADD -> CASP8/116233979 [CASP8]; CASP10
  CASP10 -> BID
  CASP8/116233979 [CASP8] -> CASP6; CASP3; CASP7; BID
  CASP6 -| LMNB2/LMNB1/116225352 [LMNB]; ACTG1/ACTB/116244547 [ACTB_G1]
  CASP7 -| PARP1/PARP4/PARP3; ACTG1/ACTB/116244547 [ACTB_G1]
  CASP3 -| SPTAN1; PARP1/PARP4/PARP3; DFFA; ACTG1/ACTB/116244547 [ACTB_G1]
  FASLG -> FAS
  FAS -> FADD
  CFLAR -| CASP8/116233979 [CASP8]; CASP10
  the complex of TRAF2 + ERN1/ERN2 -> MAP3K5
  MAP3K5 -> MAPK10/MAPK9/MAPK8 (phosphorylation)
  MAPK10/MAPK9/MAPK8 -| BCL2L1; BCL2 (phosphorylation)
  MAPK10/MAPK9/MAPK8 -> BID
  MAPK10/MAPK9/MAPK8 -> JUN; FOS (phosphorylation)
  BCL2 -| BAK1
  BCL2L1 -| BAK1
  FOS => FAS; FASLG; BCL2L11
  JUN => FAS; FASLG; BCL2L11
  EIF2AK3 phosphorylates EIF2S1
  EIF2S1 -> ATF4
  Calcium cation -> CAPN11/CAPN1/CAPN2
  TNFRSF1A -> the complex of FADD + TRADD; the complex of TRAF2 + RIPK1 + TRADD
  the complex of FADD + TRADD -> CASP8/116233979 [CASP8]; CASP10
  TRAF2 -> DAB2IP; MAP3K14
  DAB2IP -> MAP3K5
  MAP3K14 -> CHUK/IKBKB (phosphorylation)
  CHUK/IKBKB phosphorylates NFKBIA
  NFKBIA -+- NFKB1
  NFKB1 => PTPN13; CFLAR; BIRC2 group (BIRC2, XIAP, 116231736 [BIRC5], 116233942 [BIRC5]); GADD45A/GADD45B/GADD45G; TRAF1/TRAF2; BCL2L1; BCL2A1
  the complex of CASP2 + PIDD1 -> BID
  CTSB group (CTSB, CTSC, CTSD, CTSH, CTSK, CTSL, CTSO, CTSS, CTSZ, 116235670 [CTSL]) -| BCL2L1; BCL2; BIRC2 group
  CTSB group -> BID
  BIRC2 group -| CASP9; CASP3; CASP7
  CASP9 -| PARP1/PARP4/PARP3
  CASP9 -> CASP6; CASP3; CASP7
  MCL1 -| BCL2L11
  BCL2L11 -| BCL2L1; BCL2
  DIABLO -| BIRC2 group
  SEPTIN4 -| BIRC2 group
  HTRA2 -| BIRC2 group
  PMAIP1 -| BCL2; BCL2L1
  CYCS/116233931 [CYC] -> CASP9
  CYCS/116233931 [CYC] --- APAF1
  APAF1 -> CASP9
  NGF -> NTRK1
  NTRK1 -> PIK3CB group (PIK3CB, PIK3CD, PIK3CA, PIK3R2, PIK3R1, 116234220 [PIK3R1_2_3]); HRAS/KRAS/NRAS (indirect effect)
  HRAS/KRAS/NRAS -> RAF1
  RAF1 -> MAP2K1/MAP2K2 (phosphorylation)
  MAP2K1/MAP2K2 -> MAPK1 (phosphorylation)
  MAPK1 => BCL2 (indirect effect)
  PIK3CB group -> Phosphatidylinositol-3,4,5-trisphosphate
  Phosphatidylinositol-3,4,5-trisphosphate -> PDPK1
  PDPK1 -> AKT3/AKT1 (phosphorylation)
  AKT3/AKT1 -> CHUK/IKBKB (phosphorylation)
  116233301 [CSF2RB]/116233302 [CSF2RB] -> HRAS/KRAS/NRAS
  116233301 [CSF2RB]/116233302 [CSF2RB] -> PIK3CB group (indirect effect)

## Genes
  TNFSF10 (116243372): tumor necrosis factor ligand superfamily member 10 isoform X1 [K04721]
  116238399: tumor necrosis factor receptor superfamily member 10B-like isoform X1 [K04722]
  116242973: tumor necrosis factor receptor superfamily member 6-like isoform X1 [K04722]
  FASLG (116230501): tumor necrosis factor ligand superfamily member 6 [K04389]
  FAS (116238135): tumor necrosis factor receptor superfamily member 6 [K04390]
  FADD (116229092): FAS-associated death domain protein [K02373]
  TNFRSF1A (116242339): tumor necrosis factor receptor superfamily member 1A isoform X1 [K03158]
  TRADD (116243862): LOW QUALITY PROTEIN: tumor necrosis factor receptor type 1-associated DEATH domain protein [K03171]
  CFLAR (116233977): CASP8 and FADD-like apoptosis regulator [K04724]
  CASP8 (116233978): caspase-8-like [K04398; EC 3.4.22.61]
  116233979: caspase-8-like [K04398; EC 3.4.22.61]
  CASP10 (116233976): caspase-10 [K04400; EC 3.4.22.63]
  CASP6 (116231268): caspase-6 [K04396; EC 3.4.22.59]
  CASP3 (116238124): caspase-3 [K02187; EC 3.4.22.56]
  CASP7 (116231613): caspase-7 isoform X1 [K04397; EC 3.4.22.60]
  BID (116226875): BH3-interacting domain death agonist isoform X1 [K04726]
  BAK1 (116236928): bcl-2 homologous antagonist/killer isoform X1 [K14021]
  DIABLO (116228604): LOW QUALITY PROTEIN: diablo homolog, mitochondrial [K10522]
  SEPTIN4 (116228207): septin-4 isoform X1 [K16943]
  HTRA2 (116225954): serine protease HTRA2, mitochondrial [K08669; EC 3.4.21.108]
  CYCS (116227051): cytochrome c [K08738]
  116233931: LOW QUALITY PROTEIN: cytochrome c, somatic-like [K08738]
  APAF1 (116233475): apoptotic protease-activating factor 1 isoform X1 [K02084]
  CASP9 (116242603): caspase-9 [K04399; EC 3.4.22.62]
  PRF1 (116234091): perforin-1 isoform X1 [K07818]
  116226768: tubulin alpha-4 chain [K07374]
  116226877: tubulin alpha-2 chain [K07374]
  TUBA4A (116232958): tubulin alpha-4A chain isoform X1 [K07374]
  116235428: tubulin alpha-3 chain [K07374]
  116236468: tubulin alpha-3 chain [K07374]
  116238732: tubulin alpha-8 chain [K07374]
  116239280: tubulin alpha chain-like [K07374]
  MCL1 (116240841): induced myeloid leukemia cell differentiation protein Mcl-1 [K02539]
  ACTG1 (116232509): actin, cytoplasmic 2 [K05692]
  ACTB (116237546): actin, cytoplasmic 1 [K05692]
  116244547: actin, cytoplasmic type 5 isoform X1 [K05692]
  SPTAN1 (116234212): spectrin alpha chain, non-erythrocytic 1 isoform X1 [K06114]
  116225352: lamin-L(III)-like [K07611]
  LMNB2 (116236207): lamin-B2 [K07611]
  LMNB1 (116238181): lamin-B1 [K07611]
  PARP1 (116231098): poly [ADP-ribose] polymerase 1 [K24070; EC 2.4.2.30]
  PARP4 (116240222): protein mono-ADP-ribosyltransferase PARP4 [K10798; EC 2.4.2.-]
  PARP3 (116241062): protein mono-ADP-ribosyltransferase PARP3 [K10798; EC 2.4.2.-]
  DFFA (116242541): DNA fragmentation factor subunit alpha [K02310]
  DFFB (116242671): DNA fragmentation factor subunit beta [K02311; EC 3.-.-.-]
  ENDOG (116234221): endonuclease G, mitochondrial [K01173]
  AIFM1 (116229527): apoptosis-inducing factor 1, mitochondrial isoform X1 [K04727; EC 1.-.-.-]
  ERN1 (116232441): serine/threonine-protein kinase/endoribonuclease IRE1 isoform X1 [K08852; EC 2.7.11.1, 3.1.26.-]
  ERN2 (116237565): serine/threonine-protein kinase/endoribonuclease IRE2 [K08852; EC 2.7.11.1, 3.1.26.-]
  TRAF2 (116234112): TNF receptor-associated factor 2 isoform X1 [K03173; EC 2.3.2.27]
  ITPR1 (116236726): inositol 1,4,5-trisphosphate receptor type 1 [K04958]
  ITPR2 (116231423): inositol 1,4,5-trisphosphate receptor type 2 isoform X1 [K04959]
  ITPR3 (116236926): inositol 1,4,5-trisphosphate receptor type 3 [K04960]
  CAPN11 (116229373): calpain-11 [K01367; EC 3.4.22.52]
  CAPN1 (116237750): calpain-1 catalytic subunit isoform X1 [K01367; EC 3.4.22.52]
  CAPN2 (116230900): calpain-2 catalytic subunit [K03853; EC 3.4.22.53]
  EIF2AK3 (116225691): eukaryotic translation initiation factor 2-alpha kinase 3 [K08860; EC 2.7.11.1]
  EIF2S1 (116229293): eukaryotic translation initiation factor 2 subunit 1 [K03237]
  ATF4 (116233367): cyclic AMP-dependent transcription factor ATF-4 [K04374]
  CTSB (116235584): cathepsin B [K01363; EC 3.4.22.1]
  CTSC (116241909): dipeptidyl peptidase 1 [K01275; EC 3.4.14.1]
  CTSD (116243049): cathepsin D [K01379; EC 3.4.23.5]
  CTSH (116225511): pro-cathepsin H [K01366; EC 3.4.22.16]
  CTSK (116238446): cathepsin K [K01371; EC 3.4.22.38]
  CTSL (116232290): cathepsin L1 [K01365; EC 3.4.22.15]
  116235670: cathepsin L1-like isoform X1 [K01365; EC 3.4.22.15]
  CTSO (116243132): cathepsin O [K01374; EC 3.4.22.42]
  CTSS (116238445): cathepsin S [K01368; EC 3.4.22.27]
  CTSZ (116227940): cathepsin Z [K08568; EC 3.4.18.1]
  BIRC2 (116230614): baculoviral IAP repeat-containing protein 2 [K16060]
  XIAP (116234903): E3 ubiquitin-protein ligase XIAP [K04725; EC 2.3.2.27]
  116231736: baculoviral IAP repeat-containing protein 5-like [K08731]
  116233942: baculoviral IAP repeat-containing protein 5.1-like [K08731]
  BCL2L11 (116231846): bcl-2-like protein 11 [K16341]
  BCL2L1 (116226139): bcl-2-like protein 1 [K04570]
  BCL2 (116226390): apoptosis regulator Bcl-2 [K02161]
  RIPK1 (116226413): receptor-interacting serine/threonine-protein kinase 1 isoform X1 [K02861; EC 2.7.11.1]
  DAB2IP (116234358): disabled homolog 2-interacting protein isoform X1 [K19901]
  MAP3K5 (116240569): LOW QUALITY PROTEIN: mitogen-activated protein kinase kinase kinase 5 [K04426; EC 2.7.11.25]
  MAPK10 (116231100): mitogen-activated protein kinase 10 isoform X1 [K04440; EC 2.7.11.24]
  MAPK9 (116232182): mitogen-activated protein kinase 9 isoform X1 [K04440; EC 2.7.11.24]
  MAPK8 (116238149): mitogen-activated protein kinase 8 isoform X1 [K04440; EC 2.7.11.24]
  JUN (116235320): transcription factor AP-1 [K04448]
  FOS (116229416): proto-oncogene c-Fos [K04379]
  MAP3K14 (116233854): mitogen-activated protein kinase kinase kinase 14 [K04466; EC 2.7.11.25]
  CHUK (116234780): inhibitor of nuclear factor kappa-B kinase subunit alpha [K04467; EC 2.7.11.10]
  IKBKB (116234507): inhibitor of nuclear factor kappa-B kinase subunit beta [K07209; EC 2.7.11.10]
  NFKBIA (116229367): NF-kappa-B inhibitor alpha [K04734]
  NFKB1 (116238905): nuclear factor NF-kappa-B p105 subunit isoform X1 [K02580]
  PTPN13 (116231099): tyrosine-protein phosphatase non-receptor type 13 isoform X1 [K02374]
  GADD45A (116235751): growth arrest and DNA damage-inducible protein GADD45 alpha [K04402]
  GADD45B (116235765): growth arrest and DNA damage-inducible protein GADD45 beta [K04402]
  GADD45G (116236690): growth arrest and DNA damage-inducible protein GADD45 gamma [K04402]
  TRAF1 (116234352): TNF receptor-associated factor 1 isoform X1 [K03172]
  BCL2A1 (116225376): bcl-2-related protein A1 [K02162]
  ATM (116237209): serine-protein kinase ATM [K04728; EC 2.7.11.1]
  PIDD1 (116238996): p53-induced death domain-containing protein 1 [K10130]
  PMAIP1 (116239702): phorbol-12-myristate-13-acetate-induced protein 1 [K10131]
  CASP2 (116239978): caspase-2 [K02186; EC 3.4.22.55]
  NGF (116237016): beta-nerve growth factor [K02582]
  NTRK1 (116237273): high affinity nerve growth factor receptor [K03176; EC 2.7.10.1]
  116233301: LOW QUALITY PROTEIN: cytokine receptor common subunit beta-like [K04738]
  116233302: LOW QUALITY PROTEIN: cytokine receptor common subunit beta-like [K04738]
  PIK3CB (116230949): phosphatidylinositol 4,5-bisphosphate 3-kinase catalytic subunit beta isoform [K00922; EC 2.7.1.153]
  PIK3CD (116242673): phosphatidylinositol 4,5-bisphosphate 3-kinase catalytic subunit delta isoform isoform X1 [K00922; EC 2.7.1.153]
  PIK3CA (116243400): phosphatidylinositol 4,5-bisphosphate 3-kinase catalytic subunit alpha isoform [K00922; EC 2.7.1.153]
  116234220: phosphatidylinositol 3-kinase regulatory subunit gamma [K02649]
  PIK3R2 (116235709): phosphatidylinositol 3-kinase regulatory subunit beta isoform X1 [K02649]
  PIK3R1 (116239922): phosphatidylinositol 3-kinase regulatory subunit alpha isoform X1 [K02649]
  PDPK1 (116237470): 3-phosphoinositide-dependent protein kinase 1 isoform X1 [K06276; EC 2.7.11.1]
  AKT3 (116228668): RAC-gamma serine/threonine-protein kinase [K04456; EC 2.7.11.1]
  AKT1 (116228799): RAC-alpha serine/threonine-protein kinase [K04456; EC 2.7.11.1]
  HRAS (116239023): GTPase HRas [K02833]
  KRAS (116231417): GTPase KRas isoform X1 [K07827]
  NRAS (116237002): GTPase NRas [K07828]
  RAF1 (116238931): RAF proto-oncogene serine/threonine-protein kinase isoform X1 [K04366; EC 2.7.11.1]
  MAP2K1 (116225470): dual specificity mitogen-activated protein kinase kinase 1 [K04368; EC 2.7.12.2]
  MAP2K2 (116235833): dual specificity mitogen-activated protein kinase kinase 2 isoform X1 [K04369; EC 2.7.12.2]
  MAPK1 (116228725): mitogen-activated protein kinase 1 isoform X1 [K04371; EC 2.7.11.24]

Name of this pathway: Apoptosis - Phasianus colchicus (Ring-necked pheasant)
KEGG pathway pcoc04210
Class: Cellular Processes > Cell growth and death

Apoptosis is a genetically programmed process for the elimination of damaged or redundant cells by activation of caspases (aspartate-specific cysteine proteases). The onset of apoptosis is controlled by numerous interrelating processes. The 'extrinsic' pathway involves stimulation of members of the tumor necrosis factor (TNF) receptor subfamily, such as TNFRI, CD95/Fas or TRAILR (death receptors), located at the cell surface, by their specific ligands, such as TNF-alpha, FasL or TRAIL, respectively. The 'intrinsic' pathway is activated mainly by non-receptor stimuli, such as DNA damage, ER stress, metabolic stress, UV radiation or growth-factor deprivation. The central event in the 'intrinsic' pathway is the mitochondrial outer membrane permeabilization (MOMP), which leads to the release of cytochrome c. These two pathways converge at the level of effector caspases, such as caspase-3 and caspase-7. The third major pathway is initiated by the constituents of cytotoxic granules (e.g. Perforin and Granzyme B) that are released by CTLs (cytotoxic T-cells) and NK (natural killer) cells. Granzyme B, similarly to the caspases, cleaves its substrates after aspartic acid residues, suggesting that this protease has the ability to activate members of the caspase family directly. It is the balance between the pro-apoptotic and anti-apoptotic signals that eventually determines whether cells will undergo apoptosis, survive or proliferate. TNF family of ligands activates anti-apoptotic or cell-survival signals as well as apoptotic signals. NGF and Interleukin-3 promotes the survival, proliferation and differentiation of neurons or hematopoietic cells, respectively. Withdrawal of these growth factors leads to cell death, as described above.
